Folate transport and metabolism - Nitrobacter winogradskyi
KEGG pathway nwi04981
Organism: Nitrobacter winogradskyi (Prokaryotes > Bacteria > Alphaproteobacteria > Nitrobacter)
Derived from the reference map by orthology, which does not show that the pathway is active here.
Only part of this genome's gene assignments is listed here.
Class: Organismal Systems > Digestive system

[Genes]
- Nwi_2350: dihydrofolate reductase [K00287; EC 1.5.1.3]
- Nwi_0283: methionine synthase (B12-dependent) [K00548; EC 2.1.1.13]
- Nwi_2351: thymidylate synthase [K00560; EC 2.1.1.45]
- Nwi_1727: serine hydroxymethyltransferase [K00600; EC 2.1.2.1]
- Nwi_2731: 5-formyltetrahydrofolate cyclo-ligase [K01934; EC 6.3.3.2]
